APC/C-mediated degradation of cell cycle proteins

Organism: Plasmodium falciparum
Source: Reactome R-PFA-174143; GO: anaphase-promoting complex-dependent catabolic process (GO:0031145)

Inferred computationally, by protein orthology, from the curated human pathway; names of forms and residue numbers follow that pathway's proteins.

References, PMID: 15949434, 16413484, 15840442, 7985232, 10465783, 12049731, 12446569, 11340163, 11336713, 11562348, 15678131, 10733526

Part of: Regulation of mitotic cell cycle
Contains the pathways:
- Regulation of APC/C activators between G1/S and early anaphase

Participating genes (sub-pathways included) (36): C6KST3, O77396, PF3D7_0205900, PF3D7_0312300, PF3D7_0413600, PF3D7_0510800, PF3D7_0629800, PF3D7_0912900, PF3D7_1008400, PF3D7_1017900, PF3D7_1026400, PF3D7_1030500, PF3D7_1129200, PF3D7_1130400, PF3D7_1211800, PF3D7_1248900, PF3D7_1306400, PF3D7_1311500, PF3D7_1313000, PF3D7_1367000, PF3D7_1368100, PF3D7_1402300, PF3D7_1414000, PF3D7_1466300, Q7K6A9, Q8I0U7, Q8I261, Q8I6T3, Q8IAR3, Q8IBI3, Q8ID50, Q8IDG2, Q8IDG3, Q8IJT1, Q8IK90, Q8IKC9